Isopentenyl diphosphate biosynthesis via mevalonate pathway in Cochlearius cochlearius

Class: Isoprenoid biosynthesis. Proteins placed by automatic annotation (unreviewed entries).

Sub-pathway: isopentenyl diphosphate from (R)-mevalonate
Step 1 of 3: mevalonate kinase (EC 2.7.1.36). Genes: Mvk (COCCOC_R10819, A0A7K8PN31)
  (R)-mevalonate + ATP = (R)-5-phosphomevalonate + ADP + H(+) [RHEA:17065]

Not placed at a step:
Other members. Genes: Pmvk (COCCOC_R10328, A0A7K8Q3Y4)
